# Pathways in cancer - Tachyglossus aculeatus (Australian echidna) (part 2 of 2)
KEGG pathway tacu05200
Organism: Tachyglossus aculeatus (Australian echidna) (Eukaryotes > Animals > Mammals > Monotremata)
Genes are placed on KEGG's reference pathway by orthology. The organism may not use every step.
Only part of this genome's gene assignments is listed here.

[Genes]
- AKT2 (119945990): RAC serine/threonine-protein kinase [K04456; EC 2.7.11.1]
- 119926530: [histone H3]-lysine9 N-methyltransferase (ecotropic virus integration site 1 protein) [K04462; EC 2.1.1.367]
- MECOM (119932251): [histone H3]-lysine9 N-methyltransferase (ecotropic virus integration site 1 protein) [K04462; EC 2.1.1.367]
- CHUK (119938078): inhibitor of nuclear factor kappa-B kinase subunit alpha [K04467; EC 2.7.11.10]
- NFKB2 (119938012): nuclear factor of kappa light polypeptide gene enhancer in B-cells 2 [K04469]
- RAD51 (119921058): DNA repair protein RAD51 [K04482]
- TCF7L1 (119939217): transcription factor 7-like 1 [K04490]
- TCF7L2 (119937953): transcription factor 7-like 2 [K04491]
- LEF1 (119935615): lymphoid enhancer-binding factor 1 [K04492]
- CTBP2 (119925524): C-terminal binding protein [K04496; EC 1.1.1.428]
- CTBP1 (119933689): C-terminal binding protein [K04496; EC 1.1.1.428]
- EP300 (119937263): E1A/CREB-binding protein [K04498; EC 2.3.1.48]
- CREBBP (119942542): E1A/CREB-binding protein [K04498; EC 2.3.1.48]
- SMAD2 (119925444): mothers against decapentaplegic homolog 2 [K04500]
- SMAD4 (119925571): mothers against decapentaplegic homolog 4 [K04501]
- CCND1 (119943621): G1/S-specific cyclin-D1 [K04503]
- PPARD (119930884): peroxisome proliferator-activated receptor delta [K04504]
- 119929709: Ras homolog gene family, member A [K04513]
- RHOA (119950347): Ras homolog gene family, member A [K04513]
- ROCK1 (119945401): Rho-associated protein kinase 1 [K04514; EC 2.7.11.39]
- CAMK2A (119919699): calcium/calmodulin-dependent protein kinase (CaM kinase) II [K04515; EC 2.7.11.17]
- CAMK2G (119925404): calcium/calmodulin-dependent protein kinase (CaM kinase) II [K04515; EC 2.7.11.17]
- CAMK2B (119935067): calcium/calmodulin-dependent protein kinase (CaM kinase) II [K04515; EC 2.7.11.17]
- CAMK2D (119935597): calcium/calmodulin-dependent protein kinase (CaM kinase) II [K04515; EC 2.7.11.17]
- GNB1 (119928231): guanine nucleotide-binding protein G(I)/G(S)/G(T) subunit beta-1 [K04536]
- GNB2 (119946854): guanine nucleotide-binding protein G(I)/G(S)/G(T) subunit beta-2 [K04537]
- GNB5 (119931694): guanine nucleotide-binding protein subunit beta-5 [K04539]
- GNG3 (119943617): guanine nucleotide-binding protein G(I)/G(S)/G(O) subunit gamma-3 [K04540]
- GNG4 (119940923): guanine nucleotide-binding protein G(I)/G(S)/G(O) subunit gamma-4 [K04541]
- GNG5 (119926949): guanine nucleotide-binding protein G(I)/G(S)/G(O) subunit gamma-5 [K04542]
- GNG7 (119950548): guanine nucleotide-binding protein G(I)/G(S)/G(O) subunit gamma-7 [K04543]
- GNG8 (119945718): guanine nucleotide-binding protein G(I)/G(S)/G(O) subunit gamma-8 [K04544]
- GNG10 (119948820): guanine nucleotide-binding protein G(I)/G(S)/G(O) subunit gamma-10 [K04545]
- 119919731: guanine nucleotide-binding protein G(I)/G(S)/G(O) subunit gamma-11 [K04546]
- GNG13 (119942002): guanine nucleotide-binding protein G(I)/G(S)/G(O) subunit gamma-13 [K04547]
- GNGT1 (119922408): guanine nucleotide-binding protein G(T) subunit gamma-T1 [K04548]
- GNGT2 (119935083): guanine nucleotide-binding protein G(I)/G(S)/G(O) subunit gamma-T2 [K04549]
- BCL2L1 (119931667): Bcl-2-like 1 (apoptosis regulator Bcl-X) [K04570]
- GNAI1 (119920815): guanine nucleotide-binding protein G(i) subunit alpha [K04630]
- GNAI3 (119930569): guanine nucleotide-binding protein G(i) subunit alpha [K04630]
- GNAI2 (119950279): guanine nucleotide-binding protein G(i) subunit alpha [K04630]
- GNAQ (119947837): guanine nucleotide-binding protein G(q) subunit alpha [K04634]
- GNA11 (119919420): guanine nucleotide-binding protein subunit alpha-11 [K04635]
- 119946744: guanine nucleotide-binding protein subunit alpha-11 [K04635]
- GNA13 (119937517): guanine nucleotide-binding protein subunit alpha-13 [K04639]
- BMP4 (119937023): bone morphogenetic protein 4 [K04662]
- TGFBR1 (119948891): TGF-beta receptor type-1 [K04674; EC 2.7.11.30]
- SP1 (119933368): transcription factor Sp1 [K04684]
- 119948082: cyclin-dependent kinase inhibitor 2B [K04685]
- IFNG (119936702): interferon gamma [K04687]
- RPS6KB1 (119939109): ribosomal protein S6 kinase beta [K04688; EC 2.7.11.1]
- RPS6KB2 (119943361): ribosomal protein S6 kinase beta [K04688; EC 2.7.11.1]
- STAT3 (119934013): signal transducer and activator of transcription 3 [K04692]
- PIM1 (119930648): proto-oncogene serine/threonine-protein kinase Pim-1 [K04702; EC 2.7.11.1]
- CBL (119934924): E3 ubiquitin-protein ligase CBL [K04707; EC 2.3.2.27]
- XIAP (119929887): E3 ubiquitin-protein ligase XIAP [K04725; EC 2.3.2.27]
- BID (119921169): BH3 interacting domain death agonist [K04726]
- NFKBIA (119936543): NF-kappa-B inhibitor alpha [K04734]
- 119941757: transcription factor p65 [K04735]
- RELA (119943910): transcription factor p65 [K04735]
- CSF2RB (119936617): cytokine receptor common subunit beta [K04738]
- IL6R (119947363): interleukin 6 receptor [K05055]
- IL6ST (119939102): interleukin 6 signal transducer [K05060]
- CSF3R (119938532): granulocyte colony-stimulating factor receptor [K05061]
- IL12RB1 (119919876): interleukin 12 receptor beta-1 [K05063]
- IL12RB2 (119933470): interleukin 12 receptor beta-2 [K05064]
- IL23R (119933264): interleukin 23 receptor [K05065]
- IL5RA (119949895): interleukin 5 receptor alpha [K05067]
- IL2RA (119920735): interleukin 2 receptor alpha [K05068]
- IL2RB (119937077): interleukin 2 receptor beta [K05069]
- IL2RG (119929845): interleukin 2 receptor gamma [K05070]
- IL4R (119942660): interleukin 4 receptor [K05071]
- IL7R (119925855): interleukin 7 receptor [K05072]
- IL15RA (119920820): interleukin 15 receptor alpha [K05074]
- IL13RA1 (119929896): interleukin 13 receptor alpha-1 [K05076]
- EPOR (119949428): erythropoietin receptor [K05079]
- ERBB2 (119934245): receptor tyrosine-protein kinase erbB-2 [K05083; EC 2.7.10.1]
- IGF1R (119928193): insulin-like growth factor 1 receptor [K05087; EC 2.7.10.1]
- PDGFRB (119950176): platelet-derived growth factor receptor beta [K05089; EC 2.7.10.1]
- CSF1R (119950044): macrophage colony-stimulating factor 1 receptor [K05090; EC 2.7.10.1]
- KIT (119947629): proto-oncogene tyrosine-protein kinase Kit [K05091; EC 2.7.10.1]
- FLT3 (119941457): fms-related tyrosine kinase 3 [K05092; EC 2.7.10.1]
- FGFR2 (119938533): fibroblast growth factor receptor 2 [K05093; EC 2.7.10.1]
- FGFR4 (119949360): fibroblast growth factor receptor 4 [K05095; EC 2.7.10.1]
- FLT4 (119919833): FMS-like tyrosine kinase 4 [K05097; EC 2.7.10.1]
- MET (119933077): proto-oncogene tyrosine-protein kinase Met [K05099; EC 2.7.10.1]
- ALK (119932046): anaplastic lymphoma kinase [K05119; EC 2.7.10.1]
- RET (119925720): proto-oncogene tyrosine-protein kinase Ret [K05126; EC 2.7.10.1]
- IFNAR1 (119945205): interferon receptor 1 [K05130]
- IFNAR2 (119945174): interferon receptor 2 [K05131]
- IFNGR1 (119946101): interferon gamma receptor 1 [K05132]
- IFNGR2 (119945142): interferon gamma receptor 2 [K05133]
- IL6 (119922828): interleukin 6 [K05405]
- IL12A (119930961): interleukin 12A [K05406]
- 119947800: interferon alpha-2-like [K05414]
- 119948164: interferon alpha-13-like [K05414]
- 119948206: interferon alpha-2-like [K05414]
- IL12B (119949842): interleukin 12B [K05425]
- IL23A (119933701): interleukin 23 subunit alpha [K05426]
- 119947609: interleukin 2 [K05429]
- IL7 (119945520): interleukin 7 [K05431]
- IL15 (119935814): interleukin 15 [K05433]
- IL13 (119950088): interleukin 13 [K05435]
- EPO (119946791): erythropoietin [K05437]
- VEGFA (119940688): vascular endothelial growth factor A [K05448]
- VEGFC (119935641): vascular endothelial growth factor C/D [K05449]
- VEGFD (119937624): vascular endothelial growth factor C/D [K05449]
- FLT3LG (119933427): fms-related tyrosine kinase 3 ligand [K05454]
- IGF1 (119937123): insulin-like growth factor 1 [K05459]
- HGF (119920951): hepatocyte growth factor [K05460]
- KITLG (119936857): KIT ligand [K05461]
- LAMC1 (119937965): laminin, gamma 1 [K05635]
- LAMB1 (119920900): laminin, beta 1 [K05636]
- LAMA1 (119928744): laminin, alpha 1/2 [K05637]
- LAMA2 (119940113): laminin, alpha 1/2 [K05637]
- NFE2L2 (119932440): nuclear factor erythroid 2-related factor 2 [K05638]
- 119934252: cadherin 1, type 1, E-cadherin [K05689]
- CTNNA3 (119925603): catenin alpha [K05691]
- CTNNA2 (119932954): catenin alpha [K05691]
- CTNNA1 (119949111): catenin alpha [K05691]
- FN1 (119930580): fibronectin 1 [K05717]
- ITGB1 (119936233): integrin beta 1 [K05719]
- PTK2 (119940442): focal adhesion kinase 1 [K05725; EC 2.7.10.2]
- PLCB2 (119920804): phosphatidylinositol phospholipase C, beta [K05858; EC 3.1.4.11]
- PLCB1 (119932112): phosphatidylinositol phospholipase C, beta [K05858; EC 3.1.4.11]
- PLCB4 (119932274): phosphatidylinositol phospholipase C, beta [K05858; EC 3.1.4.11]
- PLCB3 (119943647): phosphatidylinositol phospholipase C, beta [K05858; EC 3.1.4.11]
- PLCG2 (119934772): phosphatidylinositol phospholipase C, gamma-2 [K05859; EC 3.1.4.11]
- DLL4 (119920862): delta [K06051]
- DLL1 (119923404): delta [K06051]
- DLL3 (119946222): delta [K06051]
- JAG1 (119932377): jagged-1 [K06052]
- HES4 (119928542): hairy and enhancer of split 1 [K06054]
- HES1 (119930612): hairy and enhancer of split 1 [K06054]
- 119928924: hairy and enhancer of split 5 [K06055]
- HDAC1 (119938257): histone deacetylase 1/2 [K06067; EC 3.5.1.98]
- HDAC2 (119945701): histone deacetylase 1/2 [K06067; EC 3.5.1.98]
- PTCH1 (119946724): patched 1 [K06225]
- SMO (119933136): smoothened [K06226]
- SUFU (119938244): suppressor of fused [K06229]
- GLI3 (119940418): zinc finger protein GLI3 [K06230]
- HHIP (119935599): hedgehog interacting protein [K06231]
- COL4A5 (119929671): collagen type IV alpha [K06237]
- COL4A6 (119929830): collagen type IV alpha [K06237]
- COL4A3 (119930454): collagen type IV alpha [K06237]
- COL4A4 (119930626): collagen type IV alpha [K06237]
- COL4A1 (119941243): collagen type IV alpha [K06237]
- COL4A2 (119941637): collagen type IV alpha [K06237]
- 119941812: collagen type IV alpha [K06237]
- LAMA5 (119931312): laminin, alpha 3/5 [K06240]
- LAMA3 (119945394): laminin, alpha 3/5 [K06240]
- LAMA4 (119940734): laminin, alpha 4 [K06241]
- LAMB2 (119950157): laminin, beta 2 [K06243]
- 119950313: laminin, beta 2 [K06243]
- LAMB3 (119930572): laminin, beta 3 [K06244]
- LAMC2 (119938183): laminin, gamma 2 [K06246]
- LAMC3 (119927323): laminin, gamma 3 [K06247]
- ITGA2B (119934438): integrin alpha 2B [K06476]
- ITGA2 (119944577): integrin alpha 2 [K06481]
- ITGA3 (119934008): integrin alpha 3 [K06482]
- ITGA6 (119932168): integrin alpha 6 [K06485]
- ITGAV (119932159): integrin alpha V [K06487]
- RB1 (119941216): retinoblastoma-associated protein [K06618]
- ABL1 (119927385): abelson tyrosine-protein kinase 1 [K06619; EC 2.7.10.2]
- E2F3 (119949541): transcription factor E2F3 [K06620]
- 119948077: cyclin-dependent kinase inhibitor 2A [K06621]
- CDKN1B (119935118): cyclin-dependent kinase inhibitor 1B [K06624]
- CDKN1A (119930620): cyclin-dependent kinase inhibitor 1A [K06625]
- CCNE2 (119926678): G1/S-specific cyclin-E1 [K06626]
- CCNE1 (119935135): G1/S-specific cyclin-E1 [K06626]
- CCNA1 (119941223): cyclin-A [K06627]
- CCNA2 (119947688): cyclin-A [K06627]
- MDM2 (119936774): E3 ubiquitin-protein ligase Mdm2 [K06643; EC 2.3.2.27]
- DCC (119925309): deleted in colorectal carcinoma [K06765]
- FOXO1 (119941351): forkhead box protein O1 [K07201]
- MTOR (119928157): serine/threonine-protein kinase mTOR [K07203; EC 2.7.11.1]
- IKBKB (119928394): inhibitor of nuclear factor kappa-B kinase subunit beta [K07209; EC 2.7.11.10]
- IKBKG (119930088): inhibitor of nuclear factor kappa-B kinase subunit gamma [K07210]
- SLC2A1 (119928573): MFS transporter, SP family, solute carrier family 2 (facilitated glucose transporter), member 1 [K07299]
- ARHGEF12 (119933984): Rho guanine nucleotide exchange factor 12 [K07532]
- KRAS (119948840): GTPase KRas [K07827]
- NRAS (119930533): GTPase NRas [K07828]
- RALA (119926907): Ras-related protein Ral-A [K07834]
- RALB (119928633): Ras-related protein Ral-B [K07835]
- RAC2 (119936808): Ras-related C3 botulinum toxin substrate 2 [K07860]
- RAC3 (119923474): Ras-related C3 botulinum toxin substrate 3 [K07861]
- RASSF5 (119930411): Ras association domain-containing protein 5 [K08015]
- ADCY1 (119940015): adenylate cyclase 1 [K08041; EC 4.6.1.1]
- ADCY2 (119948923): adenylate cyclase 2 [K08042; EC 4.6.1.1]
- ADCY3 (119949275): adenylate cyclase 3 [K08043; EC 4.6.1.1]
- ADCY4 (119920895): adenylate cyclase 4 [K08044; EC 4.6.1.1]
- ADCY5 (119932261): adenylate cyclase 5 [K08045; EC 4.6.1.1]
- ADCY6 (119933229): adenylate cyclase 6 [K08046; EC 4.6.1.1]
- ADCY7 (119934308): adenylate cyclase 7 [K08047; EC 4.6.1.1]
- ADCY8 (119940268): adenylate cyclase 8 [K08048; EC 4.6.1.1]
- ADCY9 (119942302): adenylate cyclase 9 [K08049; EC 4.6.1.1]
- RUNX1 (119945166): runt-related transcription factor 1 [K08367]
- LPAR5 (119946544): lysophosphatidic acid receptor 5 [K08390]
- RXRA (119927317): retinoid X receptor alpha [K08524]
- RXRB (119922227): retinoid X receptor beta [K08525]
- RXRG (119938416): retinoid X receptor gamma [K08526]
- RARA (119934848): retinoic acid receptor alpha [K08527]
- RARB (119946161): retinoic acid receptor beta [K08528]
- PPARG (119950190): peroxisome proliferator-activated receptor gamma [K08530]
- ESR1 (119946409): estrogen receptor alpha [K08550]
- AR (119930035): androgen receptor [K08557]
- RALGDS (119927126): ral guanine nucleotide dissociation stimulator [K08732]
- APPL1 (119949795): DCC-interacting protein 13 alpha [K08733]
- MLH1 (119920680): DNA mismatch repair protein MLH1 [K08734]
- MSH2 (119932463): DNA mismatch repair protein MSH2 [K08735]
- MSH3 (119944567): DNA mismatch repair protein MSH3 [K08736]
- MSH6 (119932419): DNA mismatch repair protein MSH6 [K08737]
- RALBP1 (119928267): RalA-binding protein 1 [K08773]
- TGFA (119928651): transforming growth factor, alpha [K08774]
- BRCA2 (119941614): breast cancer 2 susceptibility protein [K08775]
- DAPK2 (119928341): death-associated protein kinase [K08803; EC 2.7.11.1]
- 119946714: death-associated protein kinase [K08803; EC 2.7.11.1]
- 119947195: death-associated protein kinase [K08803; EC 2.7.11.1]
- DAPK3 (119949650): death-associated protein kinase [K08803; EC 2.7.11.1]
- PIM2 (119929823): proto-oncogene serine/threonine-protein kinase Pim-2 [K08806; EC 2.7.11.1]
- ARAF (119929470): A-Raf proto-oncogene serine/threonine-protein kinase [K08845; EC 2.7.11.1]
- BCR (119941905): breakpoint cluster region protein [K08878; EC 2.7.11.1]
- CEBPA (119935096): CCAAT/enhancer binding protein (C/EBP), alpha [K09055]
- HEYL (119938419): hairy and enhancer of split related with YRPW motif [K09091]
- HEY1 (119945537): hairy and enhancer of split related with YRPW motif [K09091]
- HEY2 (119946706): hairy and enhancer of split related with YRPW motif [K09091]
- EPAS1 (119932344): hypoxia-inducible factor 2 alpha [K09095]
- ARNT (119947062): aryl hydrocarbon receptor nuclear translocator [K09097]
- NCOA1 (119949242): nuclear receptor coactivator 1 [K09101; EC 2.3.1.48]
- CCDC6 (119925420): coiled-coil domain-containing protein 6 [K09288]
- NCOA4 (119925488): nuclear receptor coactivator 4 [K09289]
- TPM3 (119947372): tropomyosin 3 [K09290]
- TPR (119938049): nucleoprotein TPR [K09291]
- TFG (119945062): protein TFG [K09292]
- PAX8 (119934609): paired box protein 8 [K09293]
- NKX3-1 (119928829): homeobox protein Nkx-3.1 [K09348]
- E2F2 (119938753): transcription factor E2F2 [K09389]
- SPI1 (119943674): transcription factor PU.1 [K09438]
- MITF (119950221): microphthalmia-associated transcription factor [K09455]
- HSP90B1 (119936750): heat shock protein 90kDa beta [K09487]
- EGLN3 (119936778): hypoxia-inducible factor prolyl hydroxylase [K09592; EC 1.14.11.29]
- EGLN1 (119940622): hypoxia-inducible factor prolyl hydroxylase [K09592; EC 1.14.11.29]
- EGLN2 (119946054): hypoxia-inducible factor prolyl hydroxylase [K09592; EC 1.14.11.29]
- AGT (119941032): angiotensinogen [K09821]
- TRAF4 (119939397): TNF receptor-associated factor 4 [K09848]
- TRAF5 (119941025): TNF receptor-associated factor 5 [K09849]
- RASSF1 (119950385): Ras association domain-containing protein 1 [K09850]
- CXCL12 (119925421): C-X-C motif chemokine 12 [K10031]
- RUNX1T1 (119926889): CBFA2/RNUX1 translocation partner 1 [K10053]
- PML (119928406): E3 SUMO-protein ligase PML [K10054; EC 2.3.2.-]
- ZBTB16 (119934049): zinc finger and BTB domain-containing protein 16 [K10055]
- JUP (119934217): junction plakoglobin [K10056]
- PMAIP1 (119925787): phorbol-12-myristate-13-acetate-induced protein 1 [K10131]
- BBC3 (119945711): Bcl-2-binding component 3 [K10132]
- DDB2 (119943269): DNA damage-binding protein 2 [K10140]
- CCND2 (119946540): G1/S-specific cyclin-D2 [K10151]
- CCND3 (119930848): G1/S-specific cyclin-D3 [K10152]
- KEAP1 (119949304): kelch-like protein 19 [K10456]
- ZBTB17 (119928323): zinc finger and BTB domain-containing protein 17 [K10500]
- PTCH2 (119940089): patched 2 [K11101]
- TERT (119948800): telomerase reverse transcriptase [K11126; EC 2.7.7.49]
- JAK1 (119933728): Janus kinase 1 [K11217; EC 2.7.10.2]
- JAK3 (119950342): Janus kinase 3 [K11218; EC 2.7.10.2]
- STAT1 (119930545): signal transducer and activator of transcription 1 [K11220]
- STAT2 (119933186): signal transducer and activator of transcription 2 [K11221]
- STAT4 (119930568): signal transducer and activator of transcription 4 [K11222]
- STAT5B (119934114): signal transducer and activator of transcription 5B [K11224]
- STAT6 (119933591): signal transducer and activator of transcription 6 [K11225]
- NCOA3 (119931650): nuclear receptor coactivator 3 [K11256; EC 2.3.1.48]
- PTGS2 (119938395): prostaglandin-endoperoxide synthase 2 [K11987; EC 1.14.99.1]
- SHH (119936338): sonic hedgehog [K11988]
- ARHGEF1 (119945790): Rho guanine nucleotide exchange factor 1 [K12330]
- ARHGEF11 (119946803): Rho guanine nucleotide exchange factor 11 [K12331]
- RASGRP2 (119943393): RAS guanyl-releasing protein 2 [K12361]
- RASGRP3 (119926215): RAS guanyl-releasing protein 3 [K12362]
- RASGRP4 (119946044): RAS guanyl-releasing protein 4 [K12363]
- NOS2 (119939281): nitric-oxide synthase, inducible [K13241; EC 1.14.13.39]
- TGFB1 (119945909): transforming growth factor beta-1 [K13375]
- TGFB2 (119940759): transforming growth factor beta-2 [K13376]
- TGFB3 (119921984): transforming growth factor beta-3 [K13377]
- IGF2 (119944168): insulin-like growth factor 2 [K13769]
- BAK1 (119930601): Bcl-2 homologous antagonist/killer [K14021]
- ARNT2 (119946083): aryl hydrocarbon receptor nuclear translocator 2 [K15589]
- 119941365: baculoviral IAP repeat-containing protein 2/3 [K16060]
- BIRC7 (119931692): baculoviral IAP repeat-containing protein 7/8 [K16061]
- BCL2L11 (119944659): Bcl-2-like protein 11 [K16341]
- EDN1 (119949662): endothelin-1 [K16366]
- GLI2 (119928185): zinc finger protein GLI2 [K16798]
- PDGFB (119937185): platelet-derived growth factor subunit B [K17386]
- ROCK2 (119932513): Rho-associated protein kinase 2 [K17388; EC 2.7.11.39]
- E2F1 (119937605): transcription factor E2F1 [K17454]
- FGF1 (119950445): fibroblast growth factor 1 [K18496]
- KIF7 (119928386): kinesin family member 7 [K18806]
- PLEKHG5 (119928586): pleckstrin homology domain-containing family G member 5 [K19464]
- PRKCB (119941816): classical protein kinase C beta type [K19662; EC 2.7.11.13]
- PRKCG (119933556): classical protein kinase C gamma type [K19663; EC 2.7.11.13]
- NOTCH2 (119938027): Notch 2 [K20994]
- NOTCH3 (119919799): Notch 3 [K20995]
- NOTCH4 (119946762): Notch 4 [K20996]
- BMP2 (119932380): bone morphogenetic protein 2 isoform X1 [K21283]
- JAG2 (119944579): jagged-2 [K21635]
- TXNRD1 (119936745): thioredoxin reductase (NADPH) [K22182; EC 1.8.1.9]
- TXNRD2 (119942450): thioredoxin reductase (NADPH) [K22182; EC 1.8.1.9]
- TXNRD3 (119949192): thioredoxin reductase (NADPH) [K22182; EC 1.8.1.9]
- FGF23 (119946453): fibroblast growth factor 23 [K22428]
- SMAD3 (119945884): mothers against decapentaplegic homolog 3 [K23605]
- GSTP1 (119943523): glutathione S-transferase P [K23790; EC 2.5.1.18]
